Chromatin organisation > chromatin structure > DNA bending > architectural protein (HMG-B)
Lupinus albus, MapMan bin assignment (PLAZA 5.0)

Identifier: 12.1.3.1
Parent bin: Chromatin organisation > chromatin structure > DNA bending

Genes assigned to this bin (18):
Lalb_Chr01g0008321, Lalb_Chr02g0144141, Lalb_Chr02g0144151, Lalb_Chr05g0214791, Lalb_Chr05g0224221, Lalb_Chr05g0229651, Lalb_Chr06g0164361, Lalb_Chr07g0188681, Lalb_Chr08g0246331, Lalb_Chr08g0246481, Lalb_Chr11g0061531, Lalb_Chr11g0061771, Lalb_Chr11g0072731, Lalb_Chr16g0380001, Lalb_Chr18g0048641, Lalb_Chr19g0124671, Lalb_Chr21g0307471, Lalb_Chr23g0265701
